FAD biosynthesis in Pedobacter rhizosphaerae

Class: Cofactor biosynthesis. Proteins placed by automatic annotation (unreviewed entries).

Sub-pathway: FAD from FMN
Step 1 of 1: FAD synthase (EC 2.7.7.2); riboflavin kinase (EC 2.7.1.26). Genes: SAMN04488023_10818 (A0A1H9NM87)
  FMN + ATP + H(+) = FAD + diphosphate [RHEA:17237]
  riboflavin + ATP = FMN + ADP + H(+) [RHEA:14357]
